Methane metabolism in Rickettsia parkeri (strain Portsmouth)
Subsystem of Path2Models BMID000000141973, a genome-scale metabolic model of Rickettsia parkeri (strain Portsmouth). It holds 5 reactions and 7 genes.
The model assigns no subsystems; reactions are grouped by the KEGG pathway of their KEGG reaction, so a group may be only a fragment of its pathway. Arrows are two-way because the pipeline did not curate directions.

- H(+) + NADH(2-) + oxaloacetate <=> NAD(+) + (S)-malate in the intracellular. (S)-malate:NAD+ oxidoreductase (EC 1.1.1.299, 1.1.1.37, 1.1.1.38), encoded by MC1_02935. KEGG R00342.
- H(+) + CO(2) + reduced ferredoxin + acetyl-CoA(4-) <=> CoA + oxidized ferredoxin + pyruvate in the intracellular. pyruvate:ferredoxin 2-oxidoreductase (CoA-acetylating) (EC 1.2.7.-, 1.2.7.1), encoded by MC1_01935 or MC1_01940 or MC1_03885 or MC1_04350 or MC1_06830. KEGG R01196.
- (6R)-5,10-methylenetetrahydrofolate + H2O + glycine <=> L-serine + (6S)-5,6,7,8-tetrahydrofolate in the intracellular. 5,10-Methylenetetrahydrofolate:glycine hydroxymethyltransferase (EC 2.1.2.1), encoded by MC1_06390. KEGG R00945.
- H2O + glycine + 5,10-methylenetetrahydromethanopterin(3-) <=> L-serine + 5,6,7,8-tetrahydromethanopterin(3-) in the intracellular. 5,10-methylenetetrahydromethanopterin:glycine hydroxymethyltransferase (EC 2.1.2.-, 2.1.2.1), encoded by MC1_06390. KEGG R09099.
- L-serine + glyoxylate <=> glycine + 3-hydroxypyruvate in the intracellular. L-Serine:glyoxylate aminotransferase (EC 2.6.1.45), encoded by MC1_06390. KEGG R00588.

Genes: MC1_02935, MC1_06390, MC1_01935, MC1_01940, MC1_03885, MC1_04350, MC1_06830